Inorganic nutrients metabolism

Organism: Leersia perrieri
Source: Plant Reactome R-LPE-5368291; GO: metabolic process (GO:0008152)

Inferred computationally, by protein orthology, from the curated rice pathway; names of forms and residue numbers follow that pathway's proteins.

Parent pathway: Metabolism and regulation
Child pathways:
- Ammonia assimilation cycle
- Cyanate degradation
- Nitrate assimilation
- Sulfate activation for sulfonation
- Response to iron deficiency

Genes (sub-pathways included) (27): CYN, LPERR01G11200, LPERR01G12330, LPERR01G20630, LPERR01G22860, LPERR02G27950, LPERR03G08750, LPERR03G12920, LPERR03G12930, LPERR03G26420, LPERR03G28270, LPERR04G00310, LPERR04G08610, LPERR04G16480, LPERR05G02190, LPERR07G07880, LPERR07G15990, LPERR07G21810, LPERR07G23840, LPERR08G12380, LPERR08G14570, LPERR08G14640, LPERR08G14650, LPERR08G14660, LPERR09G09080, LPERR09G09530, LPERR12G03100